Acetyl-CoA biosynthesis in Campylobacter sputorum subsp. sputorum

Class: Metabolic intermediate biosynthesis. Proteins placed by automatic annotation (unreviewed entries).

Sub-pathway: acetyl-CoA from acetate
Step 1 of 2: acetate kinase (EC 2.7.2.1). Genes: ackA (NCTC12475_00513, A0A381DI55)
  acetate + ATP = acetyl phosphate + ADP [RHEA:11352]
